Glycine cleavage in Fannyhessea vaginae FDAARGOS 934

Genome GCF_016026575.1 (Actinomycetota); 1 of 5 orthologous groups present.

- GcvT, Glycine cleavage system protein T (aminomethyltransferase) (COG0404; EC 2.1.2.10): I6G91_RS02070 (WP_006302926.1, 286 aa)
  N(6)-[(R)-S(8)-aminomethyldihydrolipoyl]-L-lysyl-[protein] + (6S)-5,6,7,8-tetrahydrofolate = N(6)-[(R)-dihydrolipoyl]-L-lysyl-[protein] + (6R)-5,10-methylene-5,6,7,8-tetrahydrofolate + NH4(+)
Not found in this genome: GcvP1 (COG0403), GcvP2 (COG1003), GcvH (COG0509), Lpd (COG1249)
